A KEGG organism pathway
Organism: Camelus bactrianus (Bactrian camel) (Eukaryotes > Animals > Mammals > Artiodactyla)
Genes are placed on KEGG's reference pathway by orthology. The organism may not use every step.

Interactions and regulation (reference wiring, genes placed by orthology)
- Acetylcholine activates CHRNA6.
- Nicotine binds CHRNA6.
- 4-Aminobutanoate activates GABRA5 group (GABRA5, GABRA3, GABRA4, GABRA2, GABRA6, GABRA1, GABRB3, GABRB1, GABRB2, GABRG1, GABRG2, GABRD, GABRE, GABRQ, GABRP, GABRR2, GABRR1, GABRR3, 105074773 [GABRG]).
- Acetylcholine activates CHRNA4/CHRNB2.
- Nicotine binds CHRNA4/CHRNB2.
- Acetylcholine activates 105081153 [CHRNA7].
- Nicotine activates 105081153 [CHRNA7].
- L-Glutamate activates GRIN1 group (GRIN1, GRIN2A, GRIN2B, GRIN2C, GRIN3A, GRIN3B) and GRIA1 group (GRIA1, GRIA2, GRIA3, GRIA4).

Genes
- CACNA1A (105068402): voltage-dependent P/Q-type calcium channel subunit alpha-1A [K04344]
- CHRNA4 (105068468): LOW QUALITY PROTEIN: neuronal acetylcholine receptor subunit alpha-4 [K04806]
- CHRNA6 (105071184): neuronal acetylcholine receptor subunit alpha-6 [K04808]
- 105081153: neuronal acetylcholine receptor subunit alpha-7-like [K04809]
- CHRNB2 (105068181): neuronal acetylcholine receptor subunit beta-2 [K04813]
- CACNA1B (105073404): voltage-dependent N-type calcium channel subunit alpha-1B [K04849]
- GABRA5 (105062095): gamma-aminobutyric acid receptor subunit alpha-5 [K05175]
- GABRA3 (105070071): gamma-aminobutyric acid receptor subunit alpha-3 [K05175]
- GABRA4 (105074918): gamma-aminobutyric acid receptor subunit alpha-4 [K05175]
- GABRA2 (105074920): gamma-aminobutyric acid receptor subunit alpha-2 isoform X1 [K05175]
- GABRA6 (105082620): gamma-aminobutyric acid receptor subunit alpha-6 [K05175]
- GABRA1 (105082621): gamma-aminobutyric acid receptor subunit alpha-1 [K05175]
- GABRB3 (105062094): gamma-aminobutyric acid receptor subunit beta-3 [K05181]
- GABRB1 (105074917): gamma-aminobutyric acid receptor subunit beta-1 [K05181]
- GABRB2 (105082619): gamma-aminobutyric acid receptor subunit beta-2 isoform X1 [K05181]
- GABRD (105071050): gamma-aminobutyric acid receptor subunit delta [K05184]
- GABRE (105070087): gamma-aminobutyric acid receptor subunit epsilon [K05185]
- 105074773: gamma-aminobutyric acid receptor subunit gamma [K05186]
- GABRG1 (105074922): gamma-aminobutyric acid receptor subunit gamma-1 [K05186]
- GABRG2 (105082624): gamma-aminobutyric acid receptor subunit gamma-2 isoform X1 [K05186]
- GABRP (105082640): gamma-aminobutyric acid receptor subunit pi isoform X1 [K05189]
- GABRR2 (105064121): gamma-aminobutyric acid receptor subunit rho-2 [K05190]
- GABRR1 (105064122): gamma-aminobutyric acid receptor subunit rho-1 [K05190]
- GABRR3 (105077935): gamma-aminobutyric acid receptor subunit rho-3 [K05190]
- GABRQ (105070061): gamma-aminobutyric acid receptor subunit theta [K05192]
- GRIA1 (105080908): glutamate receptor 1 isoform X1 [K05197]
- GRIA2 (105069377): glutamate receptor 2 isoform X1 [K05198]
- GRIA3 (105075945): glutamate receptor 3 isoform X1 [K05199]
- GRIA4 (105062795): glutamate receptor 4 [K05200]
- GRIN1 (105073396): glutamate receptor ionotropic, NMDA 1 [K05208]
- GRIN2A (105073899): glutamate receptor ionotropic, NMDA 2A isoform X1 [K05209]
- GRIN2B (105062245): glutamate receptor ionotropic, NMDA 2B [K05210]
- GRIN2C (105065809): glutamate receptor ionotropic, NMDA 2C [K05211]
- GRIN3A (105067410): glutamate receptor ionotropic, NMDA 3A [K05213]
- GRIN3B (105078350): glutamate receptor ionotropic, NMDA 3B [K05214]
- SLC17A7 (105062630): vesicular glutamate transporter 1 [K12302]
- SLC17A8 (105075033): LOW QUALITY PROTEIN: vesicular glutamate transporter 3 [K12302]
- SLC17A6 (105076564): vesicular glutamate transporter 2 [K12302]
- SLC32A1 (105071951): vesicular inhibitory amino acid transporter [K15015]

Name of this pathway: Nicotine addiction - Camelus bactrianus (Bactrian camel)
KEGG pathway cbai05033
Class: Human Diseases > Substance dependence

Nicotine is one of the main psychoactive ingredients in tobacco that contributes to the harmful tobacco smoking habit. A common feature of addictive drugs, including nicotine, is that they increase dopamine (DA) release in the nucleus accumbens (NAc). The principal dopaminergic projections to NAc arise from neurons in the ventral tegmental area (VTA). In the VTA, alpha6- and alpha4beta2-containing nAChRs (alpha6*-AChRs and alpha4beta2*-AChRs, respectively) are located on GABAergic terminals and provide inhibitory inputs onto DAergic neuons, while alpha7*-nAChRs are located on glutamatergic terminals and activation of these receptors enhances glutamate release and increases excitability of DAergic neurons. Nicotine acts as an agonist to activate and desensitize these nicotinic acetylcholine receptors (nAChRs). After a short exposure to nicotine, alpha6*- and alpha4beta2*- nAChRs on GABAergic afferents are desensitized, decreasing GABA release and decreasing local inhibition of DA neurons. But the alpha7*-nAChRs on glutamatergic afferents remain active and enhance glutamate excitation of the DA neurons, leading to increased DA release in the NAc -and so facilitate the reinforcing effects of nicotine.
